A KEGG organism pathway
Organism: Photorhabdus asymbiotica (Prokaryotes > Bacteria > Enterobacteria > Photorhabdus)
Projected from a reference pathway through KEGG orthologs, so not all of it need apply to this organism.

Reactions
- Chorismate <=> Isochorismate (R01717, EC 5.4.4.2). Catalysed by isochorismate synthase: phbC (PAU_00892).
- Isochorismate => (2S,3S)-2,3-Dihydro-2,3-dihydroxybenzoate. Isochorismate + H2O <=> (2S,3S)-2,3-Dihydro-2,3-dihydroxybenzoate + Pyruvate (R03037, EC 3.3.2.1). Catalysed by bifunctional isochorismate lyase / aryl carrier protein: phbB (PAU_00894).
- (2S,3S)-2,3-Dihydro-2,3-dihydroxybenzoate => 2,3-Dihydroxybenzoate. (2S,3S)-2,3-Dihydro-2,3-dihydroxybenzoate + NAD+ <=> 2,3-Dihydroxybenzoate + NADH + H+ (R01505, EC 1.3.1.28). Catalysed by 2,3-dihydro-2,3-dihydroxybenzoate dehydrogenase: phbA (PAU_00895).
- 2,3-Dihydroxybenzoate => Enterochelin. 6 ATP + 3 2,3-Dihydroxybenzoate + 3 L-Serine <=> Enterochelin + 6 AMP + 6 Diphosphate (R07644, EC 6.3.2.14). Catalysed by bifunctional isochorismate lyase / aryl carrier protein: phbB; enterobactin synthetase component D / holo-[acyl-carrier protein] synthase: ngrA (PAU_00970); 2,3-dihydroxybenzoate---[aryl-carrier protein] ligase: phbE (PAU_00893); L-serine---[L-seryl-carrier protein] ligase: phbG (PAU_00883).

Other genes on the map
- ybtE (PAU_02306): yersiniabactin siderophore biosynthetic protein [K04783; EC 6.3.2.-]
- PAU_02302: conserved hypothetical protein [K04784]
- PAU_02304: similar to irp3 protein of yersinia enterocolitica [K04785]
- irp1_HMWP1 (PAU_02303): putative peptide/polyketide synthetase [K04786]

This pathway is Biosynthesis of siderophore group nonribosomal peptides - Photorhabdus asymbiotica.
KEGG pathway pay01053
Class: Metabolism > Metabolism of terpenoids and polyketides
